Pathway: Base excision repair - Symphalangus syndactylus (siamang)
KEGG pathway ssyn03410
Organism: Symphalangus syndactylus (siamang) (Eukaryotes > Animals > Mammals > Primates)
Projected from a reference pathway through KEGG orthologs, so not all of it need apply to this organism.
Class: Genetic Information Processing > Replication and repair

Base excision repair (BER) is the predominant DNA damage repair pathway for the processing of small base lesions, derived from oxidation and alkylation damages. BER is normally defined as DNA repair initiated by lesion-specific DNA glycosylases and completed by either of the two sub-pathways: short-patch BER where only one nucleotide is replaced and long-patch BER where 2-13 nucleotides are replaced. Each sub-pathway of BER relies on the formation of protein complexes that assemble at the site of the DNA lesion and facilitate repair in a coordinated fashion. This process of complex formation appears to provide an increase in specificity and efficiency to the BER pathway, thereby facilitating the maintenance of genome integrity by preventing the accumulation of highly toxic repair intermediates.

## Genes
* POLE (129460364): DNA polymerase epsilon subunit 1 [K02324; EC 2.7.7.7]
* POLE2 (129487935): DNA polymerase epsilon subunit 2 [K02325; EC 2.7.7.7]
* POLE3 (129479007): DNA polymerase epsilon subunit 3 [K02326; EC 2.7.7.7]
* POLD1 (129460934): DNA polymerase delta subunit 1 [K02327; EC 2.7.7.7]
* POLD2 (129489971): DNA polymerase delta subunit 2 [K02328]
* POLB (129491551): DNA polymerase beta [K02330; EC 2.7.7.7, 4.2.99.-]
* POLG (129482092): DNA polymerase gamma 1 [K02332; EC 2.7.7.7]
* POLG2 (129469823): DNA polymerase gamma 2 [K02333]
* POLD3 (129484619): DNA polymerase delta subunit 3 [K03504]
* POLD4 (129478195): DNA polymerase delta subunit 4 [K03505]
* POLE4 (129462442): DNA polymerase epsilon subunit 4 [K03506; EC 2.7.7.7]
* POLL (129467243): DNA polymerase lambda [K03512; EC 2.7.7.7, 4.2.99.-]
* MUTYH (129468833): A/G-specific adenine glycosylase [K03575; EC 3.2.2.31]
* UNG (129459630): uracil-DNA glycosylase [K03648; EC 3.2.2.27]
* MPG (129462770): DNA-3-methyladenine glycosylase [K03652; EC 3.2.2.21]
* OGG1 (129471647): N-glycosylase/DNA lyase [K03660; EC 3.2.2.-, 4.2.99.18]
* FEN1 (129485195): flap endonuclease-1 [K04799; EC 3.1.-.-]
* PCNA (129474891): proliferating cell nuclear antigen [K04802]
* 129475298: proliferating cell nuclear antigen [K04802]
* PARG (129480872): poly(ADP-ribose) glycohydrolase [K07759; EC 3.2.1.143]
* PNKP (129459624): bifunctional polynucleotide phosphatase/kinase [K08073; EC 3.1.3.32, 2.7.1.78]
* NEIL1 (129482230): endonuclease VIII-like 1 [K10567; EC 3.2.2.-, 4.2.99.18]
* 129482467: endonuclease VIII-like 1 [K10567; EC 3.2.2.-, 4.2.99.18]
* NEIL2 (129487445): endonuclease VIII-like 2 [K10568; EC 3.2.2.-, 4.2.99.18]
* NEIL3 (129481276): endonuclease VIII-like 3 [K10569; EC 3.2.2.-, 4.2.99.18]
* LIG1 (129459270): DNA ligase 1 [K10747; EC 6.5.1.1, 6.5.1.6, 6.5.1.7]
* RFC1 (129464778): replication factor C subunit 1 [K10754]
* RFC2 (129489767): replication factor C subunit 2/4 [K10755]
* RFC4 (134732979): replication factor C subunit 2/4 [K10755]
* RFC5 (129459201): replication factor C subunit 3/5 [K10756]
* RFC3 (129463515): replication factor C subunit 3/5 [K10756]
* APEX1 (129487974): AP endonuclease 1 [K10771; EC 3.1.11.2]
* NTHL1 (129462814): endonuclease III [K10773; EC 3.2.2.-, 4.2.99.18]
* LIG3 (129470306): DNA ligase 3 [K10776; EC 6.5.1.1]
* PARP4 (129463447): protein mono-ADP-ribosyltransferase 3/4 [K10798; EC 2.4.2.-]
* 129463749: protein mono-ADP-ribosyltransferase 3/4 [K10798; EC 2.4.2.-]
* PARP3 (129480806): protein mono-ADP-ribosyltransferase 3/4 [K10798; EC 2.4.2.-]
* SMUG1 (129465822): single-strand selective monofunctional uracil DNA glycosylase [K10800; EC 3.2.2.-]
* MBD4 (129471005): methyl-CpG-binding domain protein 4 [K10801; EC 3.2.2.-]
* HMGB1 (129463981): high mobility group protein B1 [K10802]
* XRCC1 (129466174): DNA-repair protein XRCC1 [K10803]
* TDP1 (129487547): tyrosyl-DNA phosphodiesterase 1 [K10862; EC 3.1.4.-]
* APTX (129490272): aprataxin [K10863; EC 3.6.1.70, 3.6.1.71, 3.6.1.72]
* ADPRS (129468939): poly(ADP-ribose) glycohydrolase ARH3 [K11687; EC 3.2.1.143]
* TDG (129461162): thymine-DNA glycosylase [K20813; EC 3.2.2.29]
* PARP1 (129458149): poly [ADP-ribose] polymerase 1 [K24070; EC 2.4.2.30]
* PARP2 (129487969): poly [ADP-ribose] polymerase 2 [K28005; EC 2.4.2.30]
